Organism: Chryseobacterium artocarpi. Proteins placed by automatic annotation (unreviewed entries).

Sub-pathway: CoA from (R)-pantothenate
Step 1 of 5: pantothenate kinase (EC 2.7.1.33). Genes: coaX (BBI01_15410, A0A1B8ZD23)
  (R)-pantothenate + ATP = (R)-4'-phosphopantothenate + ADP + H(+) [RHEA:16373]
Step 3 of 5: phosphopantothenoylcysteine decarboxylase (EC 4.1.1.36); phosphopantothenate--cysteine ligase (CTP) (EC 6.3.2.5). Genes: coaBC (BBI01_18790, A0A1B8ZA48)
  N-[(R)-4-phosphopantothenoyl]-L-cysteine + H(+) = (R)-4'-phosphopantetheine + CO2 [RHEA:16793]
  (R)-4'-phosphopantothenate + L-cysteine + CTP = N-[(R)-4-phosphopantothenoyl]-L-cysteine + CMP + diphosphate + H(+) [RHEA:19397]
Step 4 of 5: pantetheine-phosphate adenylyltransferase (EC 2.7.7.3). Genes: coaD (BBI01_20540, A0A1B8Z9B2)
  (R)-4'-phosphopantetheine + ATP + H(+) = 3'-dephospho-CoA + diphosphate [RHEA:19801]
Step 5 of 5: dephospho-CoA kinase (EC 2.7.1.24). Genes: coaE (BBI01_13180, A0A1B8ZH53)
  3'-dephospho-CoA + ATP = ADP + CoA + H(+) [RHEA:18245]

Pathway: coenzyme A biosynthesis (cofactor biosynthesis) in Chryseobacterium artocarpi.
